Organism: Companilactobacillus allii. Proteins placed by automatic annotation (unreviewed entries).

Sub-pathway: propanoate from L-threonine
Step 1 of 4: threonine ammonia-lyase (EC 4.3.1.19). Genes: BTM29_03885 (A0A1P8Q1P6)
  L-threonine = 2-oxobutanoate + NH4(+) [RHEA:22108]

Pathway: L-threonine degradation via propanoate pathway (amino-acid degradation) in Companilactobacillus allii.
